FAD biosynthesis in Levilactobacillus paucivorans

Class: Cofactor biosynthesis. Proteins placed by automatic annotation (unreviewed entries).

Sub-pathway: FAD from FMN
Step 1 of 1: FAD synthase (EC 2.7.7.2); riboflavin kinase (EC 2.7.1.26). Genes: IV54_GL000716 (A0A0R2LTK0)
  FMN + ATP + H(+) = FAD + diphosphate [RHEA:17237]
  riboflavin + ATP = FMN + ADP + H(+) [RHEA:14357]
